XMP biosynthesis via salvage pathway in Alkaliphilus peptidifermentans DSM 18978

Class: Purine metabolism. Proteins placed by automatic annotation (unreviewed entries).

Sub-pathway: XMP from xanthine
Step 1 of 1: xanthine phosphoribosyltransferase (EC 2.4.2.22). Genes: xpt (SAMN03080606_04286, A0A1G5LDS5)
  XMP + diphosphate = xanthine + 5-phospho-alpha-D-ribose 1-diphosphate [RHEA:10800]
